Molybdopterin biosynthesis in Roseovarius pacificus

Class: Cofactor biosynthesis. Proteins placed by automatic annotation (unreviewed entries).

Member: molybdopterin synthase (EC 2.8.1.12). Genes: SAMN05444398_11469 (A0A1M7I2K8)
  2 [molybdopterin-synthase sulfur-carrier protein]-C-terminal-Gly-aminoethanethioate + cyclic pyranopterin phosphate + H2O = molybdopterin + 2 [molybdopterin-synthase sulfur-carrier protein]-C-terminal Gly-Gly + 2 H(+) [RHEA:26333]
Member: molybdopterin molybdotransferase (EC 2.10.1.1). Genes: SAMN05444398_101446 (A0A1M6XJM5), SAMN05444398_103104 (A0A1M7B5Z1)
  adenylyl-molybdopterin + molybdate = Mo-molybdopterin + AMP + H(+) [RHEA:35047]
Member: GTP 3',8-cyclase (EC 4.1.99.22). Genes: moaA (SAMN05444398_101550, A0A1M6XSF9)
  GTP + AH2 + S-adenosyl-L-methionine = (8S)-3',8-cyclo-7,8-dihydroguanosine 5'-triphosphate + 5'-deoxyadenosine + L-methionine + A + H(+) [RHEA:49576]
Member: cyclic pyranopterin monophosphate synthase (EC 4.6.1.17). Genes: moaC (SAMN05444398_101445, A0A1M6XJE4)
  (8S)-3',8-cyclo-7,8-dihydroguanosine 5'-triphosphate = cyclic pyranopterin phosphate + diphosphate [RHEA:49580]
Other members. Genes: SAMN05444398_101373 (A0A1M6XCX2), SAMN05444398_10982 (A0A1M7FQZ3)
